Betaine biosynthesis via choline pathway in Polioptila caerulea

Class: Amine and polyamine biosynthesis. Proteins placed by automatic annotation (unreviewed entries).

Sub-pathway: betaine aldehyde from choline (cytochrome c reductase route)
Step 1 of 1: choline dehydrogenase (EC 1.1.99.1). Genes: Chdh (POLCAE_R11873, A0A7K5EED0)
  choline + A = betaine aldehyde + AH2 [RHEA:17433]
